EMBL GEMs Demequina aestuarii NBRC 106260: Glycerophospholipid metabolism
Organism: Demequina aestuarii NBRC 106260
62 reactions and 9 genes.
The model file names no subsystems; reactions are grouped by the subsystem or pathway that their identifiers have in BiGG, VMH, KEGG or MetaCyc, so a group may be only a fragment of its pathway.

1. 2-acyl-glycerophospho-ethanolamine acyltransferase (n-C12:0)
   2-Acyl-sn-glycero-3-phosphoethanolamine (n-C12:0) + ATP + Dodecanoate (n-C12:0) => AMP + Phosphatidylethanolamine (didodecanoyl, n-C12:0) + Diphosphate  (cytosol)

2. 2-acyl-glycerophospho-ethanolamine acyltransferase (n-C14:0)
   2-Acyl-sn-glycero-3-phosphoethanolamine (n-C14:0) + ATP + Tetradecanoate (n-C14:0) => AMP + Phosphatidylethanolamine (ditetradecanoyl, n-C14:0) + Diphosphate  (cytosol)

3. 2-acyl-glycerophospho-ethanolamine acyltransferase (n-C14:1)
   2-Acyl-sn-glycero-3-phosphoethanolamine (n-C14:1) + ATP + Tetradecenoate (n-C14:1) => AMP + Phosphatidylethanolamine (ditetradec-7-enoyl, n-C14:1) + Diphosphate  (cytosol)

4. 2-acyl-glycerophospho-ethanolamine acyltransferase (n-C18:0), EC 2.3.1.40
   2-Acyl-sn-glycero-3-phosphoethanolamine (n-C18:0) + ATP + Octadecanoate (n-C18:0) => AMP + Phosphatidylethanolamine (dioctadecanoyl, n-C18:0) + Diphosphate  (cytosol)

5. 2-acyl-glycerophospho-ethanolamine acyltransferase (n-C18:1)
   2-Acyl-sn-glycero-3-phosphoethanolamine (n-C18:1) + ATP + Octadecenoate (n-C18:1) => AMP + Phosphatidylethanolamine (dioctadec-11-enoyl, n-C18:1) + Diphosphate  (cytosol)

6. 2-acyl-glycerophospho-glycerol acyltransferase (n-C14:1)
   2-Acyl-sn-glycero-3-phosphoglycerol (n-C14:1) + ATP + Tetradecenoate (n-C14:1) => AMP + Phosphatidylglycerol (ditetradec-7-enoyl, n-C14:1) + Diphosphate  (cytosol)

7. Glycerophosphodiester phosphodiesterase (Glycerophosphoethanolamine), EC 3.1.4.46
   Sn-Glycero-3-phosphoethanolamine + H2O => Ethanolamine + Glycerol 3-phosphate + H+  (cytosol)
   Genes: WP_062137818.1

8. Glycerol-3-phosphate acyltransferase (C12:0), EC 2.3.1.15
   Dodecanoyl-ACP (n-C12:0ACP) + Glycerol 3-phosphate => 1-dodecanoyl-sn-glycerol 3-phosphate + Acyl carrier protein  (cytosol)

9. 1-tetradecanoyl-sn-glycerol 3-phosphate O-acyltransferase (n-C12:0), EC 2.3.1.51
   1-dodecanoyl-sn-glycerol 3-phosphate + Dodecanoyl-ACP (n-C12:0ACP) => Acyl carrier protein + 1,2-didodecanoyl-sn-glycerol 3-phosphate  (cytosol)

10. CDP-diacylglycerol synthetase (n-C12:0), EC 2.7.7.41
   CTP + H+ + 1,2-didodecanoyl-sn-glycerol 3-phosphate => CDP-1,2-didodecanoylglycerol + Diphosphate  (cytosol)

11. Phosphatidylglycerol synthase (n-C12:0), EC 2.7.8.5
   CDP-1,2-didodecanoylglycerol + Glycerol 3-phosphate => CMP + H+ + Phosphatidylglycerophosphate (didodecanoyl, n-C12:0)  (cytosol)

12. Phosphatidylglycerol phosphate phosphatase (n-C14:0), EC 3.1.3.27
   H2O + Phosphatidylglycerophosphate (didodecanoyl, n-C12:0) => Phosphatidylglycerol (didodecanoyl, n-C12:0) + Phosphate  (cytosol)
   Genes: WP_084631779.1

13. Phosphatidate phosphatase (n-C12:0)
   H2O + 1,2-didodecanoyl-sn-glycerol 3-phosphate => 1,2-Diacyl-sn-glycerol (didodecanoyl, n-C12:0) + Phosphate  (cytosol)
   Genes: WP_084631779.1

14. Diacylglycerol kinase (n-C12:0)
   1,2-Diacyl-sn-glycerol (didodecanoyl, n-C12:0) + ATP => ADP + H+ + 1,2-didodecanoyl-sn-glycerol 3-phosphate  (cytosol)

15. Glycerol-3-phosphate acyltransferase (C16:0), EC 2.3.1.15
   Glycerol 3-phosphate + Palmitoyl-ACP (n-C16:0ACP) => 1-hexadecanoyl-sn-glycerol 3-phosphate + Acyl carrier protein  (cytosol)

16. 1-hexadecanoyl-sn-glycerol 3-phosphate O-acyltransferase (n-C16:0), EC 2.3.1.51
   1-hexadecanoyl-sn-glycerol 3-phosphate + Palmitoyl-ACP (n-C16:0ACP) => Acyl carrier protein + 1,2-dihexadecanoyl-sn-glycerol 3-phosphate  (cytosol)
   Genes: WP_062133412.1 or WP_062134018.1

17. CDP-diacylglycerol synthetase (n-C16:0), EC 2.7.7.41
   CTP + H+ + 1,2-dihexadecanoyl-sn-glycerol 3-phosphate => CDP-1,2-dihexadecanoylglycerol + Diphosphate  (cytosol)
   Genes: WP_062134824.1

18. Phosphatidylglycerol synthase (n-C16:0), EC 2.7.8.5
   CDP-1,2-dihexadecanoylglycerol + Glycerol 3-phosphate => CMP + H+ + Phosphatidylglycerophosphate (dihexadecanoyl, n-C16:0)  (cytosol)
   Genes: WP_062133789.1 or WP_084631549.1

19. Phosphatidylglycerol phosphate phosphatase (n-C16:0), EC 3.1.3.27
   H2O + Phosphatidylglycerophosphate (dihexadecanoyl, n-C16:0) => Phosphatidylglycerol (dihexadecanoyl, n-C16:0) + Phosphate  (cytosol)
   Genes: WP_084631779.1

20. Phosphatidate phosphatase (n-C16:0), EC 3.1.3.4
   H2O + 1,2-dihexadecanoyl-sn-glycerol 3-phosphate => 1,2-Diacyl-sn-glycerol (dihexadecanoyl, n-C16:0) + Phosphate  (cytosol)
   Genes: WP_084631779.1

21. Diacylglycerol kinase (n-C16:0), EC 2.7.1.107
   1,2-Diacyl-sn-glycerol (dihexadecanoyl, n-C16:0) + ATP => ADP + H+ + 1,2-dihexadecanoyl-sn-glycerol 3-phosphate  (cytosol)

22. Glycerol-3-phosphate acyltransferase (C16:1), EC 2.3.1.15
   Glycerol 3-phosphate + Cis-hexadec-9-enoyl-[acyl-carrier protein] (n-C16:1) => 1-hexadec-9-enoyl-sn-glycerol 3-phosphate + Acyl carrier protein  (cytosol)

23. 1-hexadec-7-enoyl-sn-glycerol 3-phosphate O-acyltransferase (n-C16:1), EC 2.3.1.51
   1-hexadec-9-enoyl-sn-glycerol 3-phosphate + Cis-hexadec-9-enoyl-[acyl-carrier protein] (n-C16:1) => Acyl carrier protein + 1,2-dihexadec-9-enoyl-sn-glycerol 3-phosphate  (cytosol)
   Genes: WP_062134018.1

24. CDP-diacylglycerol synthetase (n-C16:1), EC 2.7.7.41
   CTP + H+ + 1,2-dihexadec-9-enoyl-sn-glycerol 3-phosphate => CDP-1,2-dihexadec-9-enoylglycerol + Diphosphate  (cytosol)

25. Phosphatidylglycerol synthase (n-C16:1), EC 2.7.8.5
   CDP-1,2-dihexadec-9-enoylglycerol + Glycerol 3-phosphate => CMP + H+ + Phosphatidylglycerophosphate (dihexadec-9-enoyl, n-C16:1)  (cytosol)

26. Phosphatidylglycerol phosphate phosphatase (n-C16:1), EC 3.1.3.27
   H2O + Phosphatidylglycerophosphate (dihexadec-9-enoyl, n-C16:1) => Phosphatidylglycerol (dihexadec-9-enoyl, n-C16:1) + Phosphate  (cytosol)
   Genes: WP_084631779.1

27. Phosphatidate phosphatase (n-C16:1)
   H2O + 1,2-dihexadec-9-enoyl-sn-glycerol 3-phosphate => 1,2-Diacyl-sn-glycerol (dihexadec-9-enoyl, n-C16:1) + Phosphate  (cytosol)
   Genes: WP_084631779.1

28. Diacylglycerol kinase (n-C16:1)
   1,2-Diacyl-sn-glycerol (dihexadec-9-enoyl, n-C16:1) + ATP => ADP + H+ + 1,2-dihexadec-9-enoyl-sn-glycerol 3-phosphate  (cytosol)

29. Glycerol-3-phosphate dehydrogenase (NAD), EC 1.1.1.94
   Glycerol 3-phosphate + NAD+ <=> Dihydroxyacetone phosphate + H+ + NADH  (cytosol)
   Genes: WP_062132770.1 or WP_062133194.1

30. Phosphatidate phosphatase (periplasmic, n-C12:0)
   H2O + 1,2-didodecanoyl-sn-glycerol 3-phosphate => 1,2-Diacyl-sn-glycerol (didodecanoyl, n-C12:0) + Phosphate  (periplasm)
   Genes: WP_084631779.1

31. Phosphatidate phosphatase (periplasmic, n-C14:0)
   H2O + 1,2-ditetradecanoyl-sn-glycerol 3-phosphate => 1,2-Diacyl-sn-glycerol (ditetradecanoyl, n-C14:0) + Phosphate  (periplasm)
   Genes: WP_084631779.1

32. Phosphatidate phosphatase (periplasmic, n-C14:1)
   H2O + 1,2-ditetradec-7-enoyl-sn-glycerol 3-phosphate => 1,2-Diacyl-sn-glycerol (ditetradec-7-enoyl, n-C14:1) + Phosphate  (periplasm)
   Genes: WP_084631779.1

33. Phosphatidate phosphatase (periplasmic, n-C16:1)
   H2O + 1,2-dihexadec-9-enoyl-sn-glycerol 3-phosphate => 1,2-Diacyl-sn-glycerol (dihexadec-9-enoyl, n-C16:1) + Phosphate  (periplasm)
   Genes: WP_084631779.1

34. Phosphatidate phosphatase (periplasmic, n-C18:0)
   H2O + 1,2-dioctadecanoyl-sn-glycerol 3-phosphate => 1,2-Diacyl-sn-glycerol (dioctadecanoyl, n-C18:0) + Phosphate  (periplasm)
   Genes: WP_084631779.1

35. Phosphatidate phosphatase (periplasmic, n-C18:1)
   H2O + 1,2-dioctadec-11-enoyl-sn-glycerol 3-phosphate => 1,2-Diacyl-sn-glycerol (dioctadec-11-enoyl, n-C18:1) + Phosphate  (periplasm)
   Genes: WP_084631779.1

36. Phosphatidylglycerol phosphate phosphatase (periplasm, n-C14:0), EC 3.1.3.27
   H2O + Phosphatidylglycerophosphate (didodecanoyl, n-C12:0) => Phosphatidylglycerol (didodecanoyl, n-C12:0) + Phosphate  (periplasm)
   Genes: WP_084631779.1

37. Phospholipase A2 (phosphatidylglycerol, n-C12:0) (periplasm)
   H2O + Phosphatidylglycerol (didodecanoyl, n-C12:0) => 1-Acyl-sn-glycero-3-phosphoglycerol (n-C12:0) + Dodecanoate (n-C12:0) + H+  (periplasm)

38. Lysophospholipase L1 (2-acylglycerophosphoglycerol, n-C12:0) (periplasm)
   1-Acyl-sn-glycero-3-phosphoglycerol (n-C12:0) + H2O => Dodecanoate (n-C12:0) + Glycerophosphoglycerol + H+  (periplasm)

39. Phosphatidylglycerol phosphate phosphatase (periplasm, n-C16:0), EC 3.1.3.27
   H2O + Phosphatidylglycerophosphate (dihexadecanoyl, n-C16:0) => Phosphatidylglycerol (dihexadecanoyl, n-C16:0) + Phosphate  (periplasm)
   Genes: WP_084631779.1

40. Cardiolipin synthase (periplasmic, n-C16:0)
   2 Phosphatidylglycerol (dihexadecanoyl, n-C16:0) <=> Cardiolipin (tetrahexadecanoyl, n-C16:0) + Glycerol  (periplasm)

41. Cardiolipin hydrolase (periplasm, n-C16:0)
   Cardiolipin (tetrahexadecanoyl, n-C16:0) + H2O => H+ + 1,2-dihexadecanoyl-sn-glycerol 3-phosphate + Phosphatidylglycerol (dihexadecanoyl, n-C16:0)  (periplasm)

42. Phosphatidate phosphatase (periplasmic, n-C16:0), EC 3.1.3.4
   H2O + 1,2-dihexadecanoyl-sn-glycerol 3-phosphate => 1,2-Diacyl-sn-glycerol (dihexadecanoyl, n-C16:0) + Phosphate  (periplasm)
   Genes: WP_084631779.1

43. Phospholipase A2 (phosphatidylglycerol, n-C16:0) (periplasm)
   H2O + Phosphatidylglycerol (dihexadecanoyl, n-C16:0) => 1-Acyl-sn-glycero-3-phosphoglycerol (n-C16:0) + H+ + Hexadecanoate (n-C16:0)  (periplasm)

44. Lysophospholipase L1 (2-acylglycerophosphoglycerol, n-C16:0) (periplasm)
   1-Acyl-sn-glycero-3-phosphoglycerol (n-C16:0) + H2O => Glycerophosphoglycerol + H+ + Hexadecanoate (n-C16:0)  (periplasm)

45. Phosphatidylglycerol phosphate phosphatase (periplasm, n-C16:1), EC 3.1.3.27
   H2O + Phosphatidylglycerophosphate (dihexadec-9-enoyl, n-C16:1) => Phosphatidylglycerol (dihexadec-9-enoyl, n-C16:1) + Phosphate  (periplasm)
   Genes: WP_084631779.1

46. Phospholipase A2 (phosphatidylglycerol, n-C16:1) (periplasm)
   H2O + Phosphatidylglycerol (dihexadec-9-enoyl, n-C16:1) => 1-Acyl-sn-glycero-3-phosphoglycerol (n-C16:1) + H+ + Hexadecenoate (n-C16:1)  (periplasm)

47. Lysophospholipase L1 (2-acylglycerophosphoglycerol, n-C16:1) (periplasm)
   1-Acyl-sn-glycero-3-phosphoglycerol (n-C16:1) + H2O => Glycerophosphoglycerol + H+ + Hexadecenoate (n-C16:1)  (periplasm)

48. Phospholipase A1 (phosphatidylethanolamine, n-C12:0) (periplasm)
   H2O + Phosphatidylethanolamine (didodecanoyl, n-C12:0) => 2-Acyl-sn-glycero-3-phosphoethanolamine (n-C12:0) + Dodecanoate (n-C12:0) + H+  (periplasm)

49. Phospholipase A1 (phosphatidylethanolamine, n-C14:0) (periplasm)
   H2O + Phosphatidylethanolamine (ditetradecanoyl, n-C14:0) => 2-Acyl-sn-glycero-3-phosphoethanolamine (n-C14:0) + H+ + Tetradecanoate (n-C14:0)  (periplasm)

50. Phospholipase A1 (phosphatidylethanolamine, n-C14:1) (periplasm)
   H2O + Phosphatidylethanolamine (ditetradec-7-enoyl, n-C14:1) => 2-Acyl-sn-glycero-3-phosphoethanolamine (n-C14:1) + H+ + Tetradecenoate (n-C14:1)  (periplasm)

51. Phospholipase A1 (phosphatidylethanolamine, n-C18:0) (periplasm), EC 3.1.1.32
   H2O + Phosphatidylethanolamine (dioctadecanoyl, n-C18:0) => 2-Acyl-sn-glycero-3-phosphoethanolamine (n-C18:0) + H+ + Octadecanoate (n-C18:0)  (periplasm)

52. Phospholipase A1 (phosphatidylethanolamine, n-C18:1) (periplasm)
   H2O + Phosphatidylethanolamine (dioctadec-11-enoyl, n-C18:1) => 2-Acyl-sn-glycero-3-phosphoethanolamine (n-C18:1) + H+ + Octadecenoate (n-C18:1)  (periplasm)

53. Phospholipase A1 (phosphatidylglycerol, n-C14:1) (periplasm)
   H2O + Phosphatidylglycerol (ditetradec-7-enoyl, n-C14:1) => 2-Acyl-sn-glycero-3-phosphoglycerol (n-C14:1) + H+ + Tetradecenoate (n-C14:1)  (periplasm)

54. Sulfite reductase
   5 H+ + 3 NADH + Sulfite => 3 H2O + Hydrogen sulfide + 3 NAD+  (cytosol)

55. Diacylglycerol kinase (n-C14:0)
   1,2-Diacyl-sn-glycerol (ditetradecanoyl, n-C14:0) + ATP => ADP + H+ + 1,2-ditetradecanoyl-sn-glycerol 3-phosphate  (cytosol)

56. Phosphatidate phosphatase (n-C14:0)
   H2O + 1,2-ditetradecanoyl-sn-glycerol 3-phosphate => 1,2-Diacyl-sn-glycerol (ditetradecanoyl, n-C14:0) + Phosphate  (cytosol)
   Genes: WP_084631779.1

57. Diacylglycerol kinase (n-C14:1)
   1,2-Diacyl-sn-glycerol (ditetradec-7-enoyl, n-C14:1) + ATP => ADP + H+ + 1,2-ditetradec-7-enoyl-sn-glycerol 3-phosphate  (cytosol)

58. Phosphatidate phosphatase (n-C14:1)
   H2O + 1,2-ditetradec-7-enoyl-sn-glycerol 3-phosphate => 1,2-Diacyl-sn-glycerol (ditetradec-7-enoyl, n-C14:1) + Phosphate  (cytosol)
   Genes: WP_084631779.1

59. Diacylglycerol kinase (n-C18:0)
   1,2-Diacyl-sn-glycerol (dioctadecanoyl, n-C18:0) + ATP => ADP + H+ + 1,2-dioctadecanoyl-sn-glycerol 3-phosphate  (cytosol)

60. Phosphatidate phosphatase (n-C18:0)
   H2O + 1,2-dioctadecanoyl-sn-glycerol 3-phosphate => 1,2-Diacyl-sn-glycerol (dioctadecanoyl, n-C18:0) + Phosphate  (cytosol)
   Genes: WP_084631779.1

61. Diacylglycerol kinase (n-C18:1)
   1,2-Diacyl-sn-glycerol (dioctadec-11-enoyl, n-C18:1) + ATP => ADP + H+ + 1,2-dioctadec-11-enoyl-sn-glycerol 3-phosphate  (cytosol)

62. Phosphatidate phosphatase (n-C18:1)
   H2O + 1,2-dioctadec-11-enoyl-sn-glycerol 3-phosphate => 1,2-Diacyl-sn-glycerol (dioctadec-11-enoyl, n-C18:1) + Phosphate  (cytosol)
   Genes: WP_084631779.1

Genes: WP_062133412.1, WP_062134018.1, WP_062134824.1, WP_062132770.1, WP_062133194.1, WP_062137818.1, WP_084631779.1, WP_062133789.1, WP_084631549.1